Pathway: Sulfur metabolism - Paramormyrops kingsleyae
KEGG pathway pki00920
Organism: Paramormyrops kingsleyae (Eukaryotes > Animals > Fishes > other Teleostei)
Derived from the reference map by orthology, which does not show that the pathway is active here.
Class: Metabolism > Energy metabolism

Sulfur is an essential element for life and the metabolism of organic sulfur compounds plays an important role in the global sulfur cycle. Sulfur occurs in various oxidation states ranging from +6 in sulfate to -2 in sulfide (H2S). Sulfate reduction can occur in both an energy consuming assimilatory pathway and an energy producing dissimilatory pathway. The assimilatory pathway, which is found in a wide range of organisms, produces reduced sulfur compounds for the biosynthesis of S-containing amino acids and does not lead to direct excretion of sulfide. In the dissimilatory pathway, which is restricted to obligatory anaerobic bacterial and archaeal lineages, sulfate (or sulfur) is the terminal electron acceptor of the respiratory chain producing large quantities of inorganic sulfide. Both pathways start from the activation of sulfate by reaction with ATP to form adenylyl sulfate (APS). In the assimilatory pathway APS is converted to 3'-phosphoadenylyl sulfate (PAPS) and then reduced to sulfite, and sulfite is further reduced to sulfide by the assimilatory sulfite reductase. In the dissimilatory pathway APS is directly reduced to sulfite, and sulfite is further reduced to sulfide by the dissimilatory sulfite reductase. The capacity for oxidation of sulfur is quite widespread among bacteria and archaea, comprising phototrophs and chemolithoautotrophs. The SOX (sulfur-oxidation) system is a well-known sulfur oxidation pathway and is found in both photosynthetic and non-photosynthetic sulfur-oxidizing bacteria. Green sulfur bacteria and purple sulfur bacteria carry out anoxygenic photosynthesis with reduced sulfur compounds such as sulfide and elemental sulfur, as well as thiosulfate (in some species with the SOX system), as the electron donor for photoautotrophic growth. In some chemolithoautotrophic sulfur oxidizers (such as Thiobacillus denitrificans), it has been suggested that dissimilatory sulfur reduction enzymes operate in the reverse direction, forming a sulfur oxidation pathway from sulfite to APS and then to sulfate.

Reactions:
  Sulfate <=> Adenylyl sulfate. ATP + Sulfate <=> Diphosphate + Adenylyl sulfate (R00529, EC 2.7.7.4). Catalysed by 3'-phosphoadenosine 5'-phosphosulfate synthase: papss1 (111837331), papss2b (111853699).
  Adenylyl sulfate => 3'-Phosphoadenylyl sulfate. ATP + Adenylyl sulfate <=> ADP + 3'-Phosphoadenylyl sulfate (R00509, EC 2.7.1.25). Catalysed by 3'-phosphoadenosine 5'-phosphosulfate synthase: papss1, papss2b.
  3'-Phosphoadenylyl sulfate => Adenylyl sulfate. 3'-Phosphoadenylyl sulfate + H2O <=> Adenylyl sulfate + Orthophosphate (R00508, EC 3.1.3.7). Catalysed by 3'(2'), 5'-bisphosphate nucleotidase: bpnt1 (111850694); Golgi-resident PAP phosphatase: bpnt2 (111852571).
  Sulfite => Sulfate. Sulfite + Oxygen + H2O <=> Sulfate + Hydrogen peroxide (R00533, EC 1.8.3.1). Catalysed by sulfite oxidase: suox (111855089).
  Hydrogen sulfide => S-Sulfanylglutathione. Hydrogen sulfide + Glutathione + Quinone <=> S-Sulfanylglutathione + Hydroquinone (R11929, EC 1.8.5.8). Catalysed by eukaryotic sulfide quinone oxidoreductase: sqor (111846664).
  S-Sulfanylglutathione => Sulfite. S-Sulfanylglutathione + Oxygen + H2O <=> Glutathione + Sulfite (R08678, EC 1.13.11.18). Catalysed by sulfur dioxygenase: ethe1 (111851915).
  Methanethiol => Hydrogen sulfide. Methanethiol + Oxygen + H2O <=> Hydrogen sulfide + Formaldehyde + Hydrogen peroxide (R01851, EC 1.8.3.4). Catalysed by methanethiol oxidase: selenbp1 (111838469).
  Thiosulfate => Sulfite. Thiosulfate + Cyanide ion <=> Sulfite + Thiocyanate (R01931, EC 2.8.1.1). Catalysed by thiosulfate/3-mercaptopyruvate sulfurtransferase: mpst (111835970), 111845204.
